MapMan bin: Coenzyme metabolism > tetrapyrrol biosynthesis > 5-aminolevulinic acid formation
Species: Galdieria sulphuraria
Database: MapMan bin assignment (Mercator4 X4, Ensembl Plants 39)
Identifier: 7.12.1
Parent bin: Coenzyme metabolism > tetrapyrrol biosynthesis
Child terms with annotated genes: Coenzyme metabolism > tetrapyrrol biosynthesis > 5-aminolevulinic acid formation > glutamyl-tRNA synthetase (1); Coenzyme metabolism > tetrapyrrol biosynthesis > 5-aminolevulinic acid formation > glutamyl-tRNA reductase (1); Coenzyme metabolism > tetrapyrrol biosynthesis > 5-aminolevulinic acid formation > glutamate-1-semialdehyde-2,1-aminomutase (1)

Coenzyme metabolism > tetrapyrrol biosynthesis > 5-aminolevulinic acid formation > glutamyl-tRNA synthetase (1):
Gasu_27890

Coenzyme metabolism > tetrapyrrol biosynthesis > 5-aminolevulinic acid formation > glutamyl-tRNA reductase (1):
Gasu_39730

Coenzyme metabolism > tetrapyrrol biosynthesis > 5-aminolevulinic acid formation > glutamate-1-semialdehyde-2,1-aminomutase (1):
Gasu_02530
